# Renin-angiotensin system - Equus caballus (horse)
KEGG pathway ecb04614
Organism: Equus caballus (horse) (Eukaryotes > Animals > Mammals > Perissodactyla)
Genes are placed on KEGG's reference pathway by orthology. The organism may not use every step.
Class: Organismal Systems > Endocrine system

The renin-angiotensin system (RAS) is a peptidergic system with endocrine characteristics regarding to the regulation of the blood pressure and hydro-electrolytic balance. In the classical RAS, the enzyme renin cleaves its substrate angiotensinogen (Agt) forming the decapeptide angiotensin I that is in turn cleaved by angiotensin-converting enzyme (ACE) to produce the angiotensin II (Ang II), a key player of this system. Ang II activates its AT1 receptor (AT1R), the principal receptor that mediates the majority of the known actions of Ang II in the kidney, including vasoconstriction, renal sodium (Na+) reabsorption, and aldosterone secretion, increasing blood pressure and contributing to the development of hypertension. In addition to (ACE)/Ang II/AT1R and AT2R axis, other signaling pathways in the RAS, such as ACE2/angiotensin-(1-7)/Mas and Ang IV/IRAP, and other active peptide of the RAS, with physiological relevance as Ang III, Ang A and alamandine, are now widely recognized.

## Interactions and regulation (reference wiring, genes placed by orthology)
Angiotensin (1-7) activates MAS1.
Alamandine activates MRGPRD/100060175 [MRGPRD].
REN activates ATP6AP2.
Angiotensin II activates AGTR2 and AGTR1.
Angiotensin A activates AGTR2 and AGTR1.
Angiotensin IV activates LNPEP.
Angiotensin III activates AGTR2 and AGTR1.

## Genes
LNPEP (100073222): leucyl-cystinyl aminopeptidase isoform X2 [K01257; EC 3.4.11.3]
ACE3 (100064777): LOW QUALITY PROTEIN: angiotensin-converting enzyme-like protein Ace3 [K01283; EC 3.4.15.1]
ACE (100064801): angiotensin-converting enzyme isoform X2 [K01283; EC 3.4.15.1]
PRCP (100061830): lysosomal Pro-X carboxypeptidase isoform X1 [K01285; EC 3.4.16.2]
CTSG (100053921): cathepsin G [K01319; EC 3.4.21.20]
PREP (100071926): prolyl endopeptidase [K01322; EC 3.4.21.26]
KLK1E2 (100034023): kallikrein-1E2 precursor [K01325; EC 3.4.21.35]
KLK1 (100147008): kallikrein-1 precursor [K01325; EC 3.4.21.35]
102147584: kallikrein-1-like [K01325; EC 3.4.21.35]
111775413: kallikrein-1-like [K01325; EC 3.4.21.35]
CMA1 (100050866): LOW QUALITY PROTEIN: chymase [K01329; EC 3.4.21.39]
REN (100054248): renin [K01380; EC 3.4.23.15]
MME (100053541): neprilysin isoform X1 [K01389; EC 3.4.24.11]
THOP1 (100059667): thimet oligopeptidase isoform X2 [K01392; EC 3.4.24.15]
NLN (100057244): neurolysin, mitochondrial [K01393; EC 3.4.24.16]
AGTR1 (100059005): type-1 angiotensin II receptor [K04166]
AGTR2 (100053878): type-2 angiotensin II receptor [K04167]
MAS1 (111771416): proto-oncogene Mas [K04303]
MRGPRD (100060147): mas-related G-protein coupled receptor member D [K08392]
100060175: mas-related G-protein coupled receptor member D-like [K08392]
CPA3 (100050818): LOW QUALITY PROTEIN: mast cell carboxypeptidase A [K08780; EC 3.4.17.1]
ACE2 (100055952): angiotensin-converting enzyme 2 [K09708; EC 3.4.17.23]
AGT (100065526): angiotensinogen [K09821]
ANPEP (100050397): LOW QUALITY PROTEIN: aminopeptidase N [K11140; EC 3.4.11.2]
111767504: aminopeptidase N-like [K11140; EC 3.4.11.2]
111775193: aminopeptidase N-like [K11140; EC 3.4.11.2]
ENPEP (100072821): glutamyl aminopeptidase [K11141; EC 3.4.11.7]
CTSA (100071127): lysosomal protective protein [K13289; EC 3.4.16.5]
ATP6AP2 (100057118): renin receptor [K19514]
